Pyridoxine 5'-phosphate biosynthesis in Cupriavidus necator H16

Class: Cofactor biosynthesis. Proteins placed by automatic annotation (unreviewed entries).

Sub-pathway: pyridoxine 5'-phosphate from D-erythrose 4-phosphate
Step 3 of 5: phosphoserine transaminase (EC 2.6.1.52). Genes: serC (H16_A0791, Q0KDI3)
  O-phospho-L-serine + 2-oxoglutarate = 3-phosphooxypyruvate + L-glutamate [RHEA:14329]
  4-(phosphooxy)-L-threonine + 2-oxoglutarate = (R)-3-hydroxy-2-oxo-4-phosphooxybutanoate + L-glutamate [RHEA:16573]
Step 4 of 5: 4-hydroxythreonine-4-phosphate dehydrogenase (EC 1.1.1.262). Genes: pdxA1 (H16_A0513, Q0KEA8)
  4-(phosphooxy)-L-threonine + NAD(+) = 3-amino-2-oxopropyl phosphate + CO2 + NADH [RHEA:32275]
